Polypeptide chain elongation in Pseudidiomarina halophila

Class: Protein biosynthesis. Proteins placed by automatic annotation (unreviewed entries).

Other members. Genes: efp (CWI69_10770, A0A432XTQ5)
